Phytohormone action > gibberellin > modification and degradation > gibberellin modification enzyme (ELA)
Daucus carota, MapMan bin assignment (PLAZA 5.0)

Identifier: 11.6.3.1
Parent bin: Phytohormone action > gibberellin > modification and degradation

Genes assigned to this bin (3):
- DCAR_003912
- DCAR_005987
- DCAR_014655
